Tetrahydrofolate biosynthesis in Azospirillum doebereinerae

Class: Cofactor biosynthesis. Proteins placed by automatic annotation (unreviewed entries).

Sub-pathway: 7,8-dihydrofolate from 2-amino-4-hydroxy-6-hydroxymethyl-7,8-dihydropteridine diphosphate and 4-aminobenzoate
Step 2 of 2: tetrahydrofolate synthase (EC 6.3.2.17). Genes: EJ913_08270 (A0A433JB38)
  (6S)-5,6,7,8-tetrahydrofolyl-(gamma-L-Glu)(n) + L-glutamate + ATP = (6S)-5,6,7,8-tetrahydrofolyl-(gamma-L-Glu)(n+1) + ADP + phosphate + H(+) [RHEA:10580]

Sub-pathway: 5,6,7,8-tetrahydrofolate from 7,8-dihydrofolate
Step 1 of 1: dihydrofolate reductase (EC 1.5.1.3). Genes: EJ913_08740 (A0A3S0V2B9)
  (6S)-5,6,7,8-tetrahydrofolate + NADP(+) = 7,8-dihydrofolate + NADPH + H(+) [RHEA:15009]

Not placed at a step:
Other members. Genes: folK (EJ913_26650, A0A3S0XJ27)
